Organism: Granulicella aggregans. Proteins placed by automatic annotation (unreviewed entries).

Member: acyl phosphate:glycerol-3-phosphate acyltransferase (EC 2.3.1.275). Genes: plsY (HDF16_003946, A0A7W8E4M9)
  an acyl phosphate + sn-glycerol 3-phosphate = a 1-acyl-sn-glycero-3-phosphate + phosphate [RHEA:34075]
Member: phosphate acyltransferase (EC 2.3.1.274). Genes: plsX (HDF16_003082, A0A7W8E3V1)
  a fatty acyl-[ACP] + phosphate = an acyl phosphate + holo-[ACP] [RHEA:42292]

Pathway: phospholipid metabolism (lipid metabolism) in Granulicella aggregans.
